L-isoleucine biosynthesis in Shouchella lonarensis

Class: Amino-acid biosynthesis. Proteins placed by automatic annotation (unreviewed entries).

Sub-pathway: 2-oxobutanoate from L-threonine
Step 1 of 1: threonine ammonia-lyase (EC 4.3.1.19). Genes: ilvA (SAMN05421737_103139, A0A1G6HB19)
  L-threonine = 2-oxobutanoate + NH4(+) [RHEA:22108]
